# Cagra.4190s0017 targets

Organism: Capsella grandiflora
Source: PlantRegMap
Method: promoter motif matches that lie in conserved elements or pass the FunTFBS conservation filter

Targets with a functional binding site (FunTFBS) (4):
Cagra.0301s0075, Cagra.0666s0033, Cagra.1671s0141, Cagra.2897s0002

Targets with a motif in a conserved element (45):
Cagra.0050s0077, Cagra.0096s0074, Cagra.0248s0063, Cagra.0342s0032, Cagra.0483s0056, Cagra.0542s0043, Cagra.0568s0078, Cagra.0647s0004, Cagra.0650s0007, Cagra.0736s0022, Cagra.0993s0039, Cagra.0993s0043, Cagra.0998s0012, Cagra.1013s0050, Cagra.10399s0011, Cagra.1085s0033, Cagra.1085s0034, Cagra.11327s0005, Cagra.1226s0052, Cagra.1695s0020, Cagra.1725s0017, Cagra.1725s0111, Cagra.1968s0024, Cagra.2197s0032, Cagra.2350s0047,
Cagra.2519s0031, Cagra.2625s0019, Cagra.2641s0022, Cagra.2771s0004, Cagra.2774s0005, Cagra.2991s0050, Cagra.3166s0069, Cagra.3364s0007, Cagra.3527s0039, Cagra.4153s0014, Cagra.4237s0005, Cagra.4243s0002, Cagra.4739s0001, Cagra.5133s0004, Cagra.6254s0028, Cagra.6777s0023, Cagra.7309s0001, Cagra.8400s0002, Cagra.8452s0002, Cagra.9536s0010
